Creatine biosynthesis in Semnornis frantzii

Class: Amine and polyamine biosynthesis. Proteins placed by automatic annotation (unreviewed entries).

Sub-pathway: creatine from L-arginine and glycine
Step 1 of 2: glycine amidinotransferase (EC 2.1.4.1). Genes: Gatm (SEMFRA_R04341, A0A7L2IH10)
  L-arginine + glycine = guanidinoacetate + L-ornithine [RHEA:13201]
